Purine nucleoside salvage in Gordonia desulfuricans

Class: Purine metabolism. Proteins placed by automatic annotation (unreviewed entries).

Member: purine-nucleoside phosphorylase (EC 2.4.2.1). Genes: GYA93_09995 (A0A7K3LQU2)
  a purine 2'-deoxy-D-ribonucleoside + phosphate = a purine nucleobase + 2-deoxy-alpha-D-ribose 1-phosphate [RHEA:36431]
